EMBL GEMs Porphyrobacter sanguineus DSM 11032: Pentose phosphate pathway
Organism: Porphyrobacter sanguineus DSM 11032
12 reactions and 10 genes.
The model file names no subsystems; reactions are grouped by the subsystem or pathway that their identifiers have in BiGG, VMH, KEGG or MetaCyc, so a group may be only a fragment of its pathway.

1. Sedoheptulose 1,7-bisphosphate D-glyceraldehyde-3-phosphate-lyase (FBA3), EC 4.1.2.13
   Sedoheptulose 1,7-bisphosphate <=> Dihydroxyacetone phosphate + D-Erythrose 4-phosphate  (cytosol)
   Genes: WP_072672956.1

2. Transaldolase (TALA), EC 2.2.1.2
   Glyceraldehyde 3-phosphate + Sedoheptulose 7-phosphate <=> D-Erythrose 4-phosphate + D-Fructose 6-phosphate  (cytosol)
   Genes: WP_072673405.1

3. Transketolase (TKT2), EC 2.2.1.1
   D-Erythrose 4-phosphate + D-Xylulose 5-phosphate <=> D-Fructose 6-phosphate + Glyceraldehyde 3-phosphate  (cytosol)
   Genes: WP_072672961.1

4. Transketolase (TKT1), EC 2.2.1.1
   Alpha-D-Ribose 5-phosphate + D-Xylulose 5-phosphate <=> Glyceraldehyde 3-phosphate + Sedoheptulose 7-phosphate  (cytosol)
   Genes: WP_072672961.1

5. Glucose 6-phosphate dehydrogenase (G6PDH2r), EC 1.1.1.49
   D-Glucose 6-phosphate + Nicotinamide adenine dinucleotide phosphate <=> 6-phospho-D-glucono-1,5-lactone + H+ + Nicotinamide adenine dinucleotide phosphate - reduced  (cytosol)
   Genes: WP_072673973.1

6. 6-phosphogluconolactonase (PGL), EC 3.1.1.31
   6-phospho-D-glucono-1,5-lactone + H2O => 6-Phospho-D-gluconate + H+  (cytosol)
   Genes: WP_072674757.1

7. 6-phosphogluconate dehydratase (EDD), EC 4.2.1.12
   6-Phospho-D-gluconate => 2-Dehydro-3-deoxy-D-gluconate 6-phosphate + H2O  (cytosol)
   Genes: WP_072673972.1

8. 2-dehydro-3-deoxy-phosphogluconate aldolase (EDA), EC 4.1.2.55
   2-Dehydro-3-deoxy-D-gluconate 6-phosphate => Glyceraldehyde 3-phosphate + Pyruvate  (cytosol)
   Genes: WP_072673971.1

9. Glucose 6 phosphate isomerase (G6PI), EC 5.3.1.9
   D-Glucose 6-phosphate <=> Beta D glucose 6 phosphate  (cytosol)
   Genes: WP_072673037.1

10. Beta-D-Glucose-6-phosphate NADP+ 1-oxoreductase (G6PBDH), EC 1.1.1.49
   Nicotinamide adenine dinucleotide phosphate + Beta D glucose 6 phosphate => 6-phospho-D-glucono-1,5-lactone + H+ + Nicotinamide adenine dinucleotide phosphate - reduced  (cytosol)
   Genes: WP_072673973.1

11. Ribose-5-phosphate isomerase (RPI), EC 5.3.1.6
   Alpha-D-Ribose 5-phosphate <=> D-Ribulose 5-phosphate  (cytosol)
   Genes: WP_072673069.1

12. Ribulose 5-phosphate 3-epimerase (RPE), EC 5.1.3.1
   D-Ribulose 5-phosphate <=> D-Xylulose 5-phosphate  (cytosol)
   Genes: WP_072675508.1

Genes: WP_072673971.1, WP_072673972.1, WP_072672956.1, WP_072673973.1, WP_072673037.1, WP_072674757.1, WP_072675508.1, WP_072673069.1, WP_072673405.1, WP_072672961.1